Organism: Flavivirga rizhaonensis. Proteins placed by automatic annotation (unreviewed entries).

Sub-pathway: L-glutamate from L-proline
Step 2 of 2: L-glutamate gamma-semialdehyde dehydrogenase (EC 1.2.1.88). Genes: pruA (EM932_07665, A0A4S1DYB4)
  L-glutamate 5-semialdehyde + NAD(+) + H2O = L-glutamate + NADH + 2 H(+) [RHEA:30235]

Pathway: L-proline degradation into L-glutamate (amino-acid degradation) in Flavivirga rizhaonensis.
